Organism: Lentinula edodes. Proteins placed by automatic annotation (unreviewed entries).

Member: glycine hydroxymethyltransferase (EC 2.1.2.1). Genes: LENED_001126 (A0A1Q3DXT9)
  (6R)-5,10-methylene-5,6,7,8-tetrahydrofolate + glycine + H2O = (6S)-5,6,7,8-tetrahydrofolate + L-serine [RHEA:15481]
Member: formate--tetrahydrofolate ligase (EC 6.3.4.3). Genes: LENED_012590 (A0A1Q3ET06)
  (6S)-5,6,7,8-tetrahydrofolate + formate + ATP = (6R)-10-formyltetrahydrofolate + ADP + phosphate [RHEA:20221]
Other members. Genes: LENED_002847 (A0A1Q3E216), LENED_010249 (A0A1Q3ELX4)

Pathway: tetrahydrofolate interconversion (one-carbon metabolism) in Lentinula edodes.
